Methionine and cysteine metabolism in Lysinibacillus sphaericus OT4b49
Subsystem of AGORA2 Lysinibacillus sphaericus OT4b49, a genome-scale metabolic model of Lysinibacillus sphaericus OT4b49, version 2.01. It holds 25 reactions and 23 genes.
Reactions are grouped by the subsystem they have in other AGORA2 strains.

1. Acireductone Synthase (Homo Sapiens) (DKMPPD3)
   2,3-diketo-5-methylthio-1-phosphopentane + H2O -> 1,2-Dihydroxy-5-(Methylthio)Pent-1-En-3-One + H+ + phosphate  (cytoplasm)
   Genes: Lysinibacillus_sphaericus_OT4b49__.RAST.CDS.3626

2. homoserine O-trans-acetylase (HSERTA), EC 2.3.1.31
   Acetyl-CoA + L-homoserine <-> O-Acetyl-L-homoserine + CoA  (cytoplasm)
   Genes: Lysinibacillus_sphaericus_OT4b49__.RAST.CDS.1026

3. O-acetylhomoserine (thiol)-lyase (AHSERL2), EC 2.5.1.49
   O-Acetyl-L-homoserine + Hydrogen sulfide -> Acetate + H+ + L-homocysteine  (cytoplasm)
   Genes: Lysinibacillus_sphaericus_OT4b49__.RAST.CDS.4362

4. O-Acetyl-L-homoserine acetate-lyase (AHSERL3), EC 2.5.1.49
   O-Acetyl-L-homoserine + Reduced thioredoxin + thiosulfate(2-) <-> Acetate + H+ + L-homocysteine + Sulfite + Oxidized thioredoxin  (cytoplasm)
   Genes: Lysinibacillus_sphaericus_OT4b49__.RAST.CDS.4362

5. cysteine synthase (Thiosulfate) (CYSS3r), EC 2.5.1.47
   O-Acetyl-L-serine + Reduced thioredoxin + thiosulfate(2-) <-> Acetate + L-cysteine + H+ + Sulfite + Oxidized thioredoxin  (cytoplasm)
   Genes: Lysinibacillus_sphaericus_OT4b49__.RAST.CDS.4144

6. Cysteine Desulfhydrase (CYSDS), EC 4.4.1.1
   L-cysteine + H2O -> Hydrogen sulfide + Ammonium + Pyruvate  (cytoplasm)
   Genes: Lysinibacillus_sphaericus_OT4b49__.RAST.CDS.2241

7. cysteine synthase (CYSS), EC 2.5.1.47
   O-Acetyl-L-serine + Hydrogen sulfide -> Acetate + L-cysteine + H+  (cytoplasm)
   Genes: Lysinibacillus_sphaericus_OT4b49__.RAST.CDS.4144

8. O-Acetyl-L-homoserine succinate-lyase (adding cysteine) (METB1), EC 2.5.1.48
   O-Acetyl-L-homoserine + L-cysteine -> Acetate + L-cystathionine + H+  (cytoplasm)
   Genes: Lysinibacillus_sphaericus_OT4b49__.RAST.CDS.2240

9. cystathionine b-lyase (CYSTL), EC 4.4.1.8
   L-cystathionine + H2O -> L-homocysteine + Ammonium + Pyruvate  (cytoplasm)
   Genes: Lysinibacillus_sphaericus_OT4b49__.RAST.CDS.2241

10. 5-MethyltetrahydrofolateL-homocysteine S-methyltransferase (METSr), EC 2.1.1.13
   5-Methyltetrahydrofolate + L-homocysteine <-> H+ + L-methionine + 5,6,7,8-Tetrahydrofolate  (cytoplasm)
   Genes: Lysinibacillus_sphaericus_OT4b49__.RAST.CDS.3498

11. Methionine Adenosyltransferase (METAT), EC 2.5.1.6
   ATP + H2O + L-methionine -> S-Adenosyl-L-methionine + phosphate + Diphosphate  (cytoplasm)
   Genes: Lysinibacillus_sphaericus_OT4b49__.RAST.CDS.3017

12. Methyltransferase (5MTHCYST), EC 2.1.1.-
   5 Methyltetrahydropteroyltri L glutamate + S-Adenosyl-L-homocysteine + H+ <-> S-Adenosyl-L-methionine + Tetrahydropteroyltri L glutamate  (cytoplasm)
   Genes: Lysinibacillus_sphaericus_OT4b49__.RAST.CDS.1817

13. S-Adenosyl-L-methionine DNA cytosine-5--methyltransferase (AMETDNAMT)
   S-Adenosyl-L-methionine + DNA cytosine -> S-Adenosyl-L-homocysteine + DNA 5-methylcytosine + H+  (cytoplasm)
   Genes: Lysinibacillus_sphaericus_OT4b49__.RAST.CDS.1509

14. S-adenosylhomocysteine nucleosidase reversible (AHCYSNS_r), EC 3.2.2.9
   S-Adenosyl-L-homocysteine + H2O <-> Adenine + S-Ribosyl-L-homocysteine  (cytoplasm)
   Genes: (Lysinibacillus_sphaericus_OT4b49__.RAST.CDS.2636 or Lysinibacillus_sphaericus_OT4b49__.RAST.CDS.3700) and (Lysinibacillus_sphaericus_OT4b49__.RAST.CDS.3700 or Lysinibacillus_sphaericus_OT4b49__.RAST.CDS.2636)

15. S-ribosylhomocysteine cleavage enzyme (RHCCE), EC 4.4.1.21
   S-Ribosyl-L-homocysteine -> 4,5-dihydroxy-2,3-pentanedione + L-homocysteine  (cytoplasm)
   Genes: Lysinibacillus_sphaericus_OT4b49__.RAST.CDS.560

16. 5 methyltetrahydropteroyltriglutamate homocysteine S methyltransferase (MTHPTGHM), EC 2.1.1.14
   5 Methyltetrahydropteroyltri L glutamate + L-homocysteine -> L-methionine + Tetrahydropteroyltri L glutamate  (cytoplasm)
   Genes: Lysinibacillus_sphaericus_OT4b49__.RAST.CDS.1817

17. L-methionine-S-oxide reductase, reversible (METSOXR1r), EC 1.8.4.13, 1.8.4.14
   L-Methionine Sulfoxide + Reduced thioredoxin <-> H2O + L-methionine + Oxidized thioredoxin  (cytoplasm)
   Genes: Lysinibacillus_sphaericus_OT4b49__.RAST.CDS.1597 or Lysinibacillus_sphaericus_OT4b49__.RAST.CDS.1682 or Lysinibacillus_sphaericus_OT4b49__.RAST.CDS.1576

18. O-succinylhomoserine lyase reversible (SHSL1r), EC 4.2.99.9
   L-cysteine + O-Succinyl-L-homoserine <-> L-cystathionine + H+ + Succinate  (cytoplasm)
   Genes: Lysinibacillus_sphaericus_OT4b49__.RAST.CDS.2240

19. O-succinylhomoserine lyase (H2S), irreversible (SHSL2), EC 4.2.99.9
   Hydrogen sulfide + O-Succinyl-L-homoserine -> H+ + L-homocysteine + Succinate  (cytoplasm)
   Genes: Lysinibacillus_sphaericus_OT4b49__.RAST.CDS.4362

20. homoserine O-succinyltransferase (HSST), EC 2.3.1.46
   L-homoserine + Succinyl-CoA -> CoA + O-Succinyl-L-homoserine  (cytoplasm)
   Genes: Lysinibacillus_sphaericus_OT4b49__.RAST.CDS.1861

21. O-succinylhomoserine lyase (elimination) (SHSL4)
   H2O + O-Succinyl-L-homoserine -> 2-Oxobutanoate + H+ + Ammonium + Succinate  (cytoplasm)
   Genes: Lysinibacillus_sphaericus_OT4b49__.RAST.CDS.2240

22. RE3009C
   Phosphoadenosine phosphosulfate + Reduced thioredoxin -> 2 H+ + adenosine 3,5-bismonophosphate(4-) + Sulfite + Oxidized thioredoxin  (cytoplasm)
   Genes: Lysinibacillus_sphaericus_OT4b49__.RAST.CDS.3086 and Lysinibacillus_sphaericus_OT4b49__.RAST.CDS.3086

23. Serine acetyltransferase (EC 2.3.1.30) (SERATi)
   Acetyl-CoA + L-serine -> O-Acetyl-L-serine + CoA  (cytoplasm)
   Genes: Lysinibacillus_sphaericus_OT4b49__.RAST.CDS.4396 or Lysinibacillus_sphaericus_OT4b49__.RAST.CDS.3915

24. 2-keto-4-methylthiobutyrate transamination (UNK3), EC 2.6.1.5, 2.6.1.57
   2-keto-4-methylthiobutyrate + L-glutamate -> 2-Oxoglutarate + L-methionine  (cytoplasm)
   Genes: Lysinibacillus_sphaericus_OT4b49__.RAST.CDS.4435

25. L-Serine Ammonia-Lyase Ec:4.3.1.17 (r0060)
   L-serine -> Ammonium + Pyruvate  (cytoplasm)
   Genes: Lysinibacillus_sphaericus_OT4b49__.RAST.CDS.372 and Lysinibacillus_sphaericus_OT4b49__.RAST.CDS.371

Genes: Lysinibacillus_sphaericus_OT4b49__.RAST.CDS.1817, Lysinibacillus_sphaericus_OT4b49__.RAST.CDS.2636, Lysinibacillus_sphaericus_OT4b49__.RAST.CDS.3700, Lysinibacillus_sphaericus_OT4b49__.RAST.CDS.4362, Lysinibacillus_sphaericus_OT4b49__.RAST.CDS.1509, Lysinibacillus_sphaericus_OT4b49__.RAST.CDS.2241, Lysinibacillus_sphaericus_OT4b49__.RAST.CDS.4144, Lysinibacillus_sphaericus_OT4b49__.RAST.CDS.3626, Lysinibacillus_sphaericus_OT4b49__.RAST.CDS.1026, Lysinibacillus_sphaericus_OT4b49__.RAST.CDS.1861, Lysinibacillus_sphaericus_OT4b49__.RAST.CDS.3017, Lysinibacillus_sphaericus_OT4b49__.RAST.CDS.2240, Lysinibacillus_sphaericus_OT4b49__.RAST.CDS.1597, Lysinibacillus_sphaericus_OT4b49__.RAST.CDS.1682, Lysinibacillus_sphaericus_OT4b49__.RAST.CDS.1576, Lysinibacillus_sphaericus_OT4b49__.RAST.CDS.3498, Lysinibacillus_sphaericus_OT4b49__.RAST.CDS.3086, Lysinibacillus_sphaericus_OT4b49__.RAST.CDS.560, Lysinibacillus_sphaericus_OT4b49__.RAST.CDS.4396, Lysinibacillus_sphaericus_OT4b49__.RAST.CDS.3915, Lysinibacillus_sphaericus_OT4b49__.RAST.CDS.4435, Lysinibacillus_sphaericus_OT4b49__.RAST.CDS.372, Lysinibacillus_sphaericus_OT4b49__.RAST.CDS.371